INSL5
Organism: Gallus gallus

Receptors in cell-cell communication lists:
GPR142: listed by ConnectomeDB2025; inferred from the human pair; PMID 15525639